A KEGG organism pathway
Organism: Phenylobacterium montanum (Prokaryotes > Bacteria > Alphaproteobacteria > Phenylobacterium)
Genes are placed on KEGG's reference pathway by orthology. The organism may not use every step.

## Reaction sequence 1
1) L-Glutamate => L-Glutamyl 5-phosphate. ATP + L-Glutamate <=> ADP + L-Glutamyl 5-phosphate (R00239, EC 2.7.2.11). Catalysed by glutamate 5-kinase: KCG34_15840.
2) L-Glutamyl 5-phosphate => L-Glutamate 5-semialdehyde. L-Glutamate 5-semialdehyde + Orthophosphate + NADP+ <=> L-Glutamyl 5-phosphate + NADPH + H+ (R03313, EC 1.2.1.41). Catalysed by glutamate-5-semialdehyde dehydrogenase: KCG34_15835.
3) L-Glutamate 5-semialdehyde <=> (S)-1-Pyrroline-5-carboxylate. L-Glutamate 5-semialdehyde <=> (S)-1-Pyrroline-5-carboxylate + H2O (R03314). Non-enzymatic.
4) (S)-1-Pyrroline-5-carboxylate <=> L-Proline. L-Proline + NADP+ <=> (S)-1-Pyrroline-5-carboxylate + NADPH + H+ (R01251, EC 1.5.1.2). Catalysed by pyrroline-5-carboxylate reductase: KCG34_19750.

## Reaction sequence 2
1) L-Proline => (S)-1-Pyrroline-5-carboxylate. L-Proline + Quinone <=> (S)-1-Pyrroline-5-carboxylate + Hydroquinone (R01253, EC 1.5.5.2). Catalysed by RHH-type transcriptional regulator, proline utilization regulon repressor / proline dehydrogenase / delta 1-pyrroline-5-carboxylate dehydrogenase: putA (KCG34_00815).
2) (S)-1-Pyrroline-5-carboxylate <=> L-Glutamate 5-semialdehyde. L-Glutamate 5-semialdehyde <=> (S)-1-Pyrroline-5-carboxylate + H2O (R03314). Non-enzymatic.
3) L-Glutamate 5-semialdehyde => L-Glutamate. L-Glutamate 5-semialdehyde + NADP+ + H2O <=> L-Glutamate + NADPH + H+ (R13148, EC 1.2.1.88). Catalysed by 1-pyrroline-5-carboxylate dehydrogenase: KCG34_05455; RHH-type transcriptional regulator, proline utilization regulon repressor / proline dehydrogenase / delta 1-pyrroline-5-carboxylate dehydrogenase: putA.

## Reaction sequence 3 (genes listed for only part of it)
1) Putrescine => gamma-L-Glutamylputrescine. Reaction R07414. No gene is listed for this step.
2) gamma-L-Glutamylputrescine => gamma-Glutamyl-gamma-aminobutyraldehyde. gamma-L-Glutamylputrescine + H2O + Oxygen <=> gamma-Glutamyl-gamma-aminobutyraldehyde + Ammonia + Hydrogen peroxide (R07415, EC 1.4.3.-). Catalysed by gamma-glutamylputrescine oxidase: KCG34_02870, KCG34_22465.
3) gamma-Glutamyl-gamma-aminobutyraldehyde => 4-(L-gamma-Glutamylamino)butanoate. gamma-Glutamyl-gamma-aminobutyraldehyde + NAD+ + H2O <=> 4-(L-gamma-Glutamylamino)butanoate + NADH + H+ (R07417, EC 1.2.1.99). Catalysed by 4-(gamma-glutamylamino)butanal dehydrogenase: KCG34_24800. Alternatively: gamma-Glutamyl-gamma-aminobutyraldehyde + NADP+ + H2O <=> 4-(L-gamma-Glutamylamino)butanoate + NADPH + H+ (R07418, EC 1.2.1.99). Catalysed by 4-(gamma-glutamylamino)butanal dehydrogenase: KCG34_24800.
4) 4-(L-gamma-Glutamylamino)butanoate => 4-Aminobutanoate. Reaction R07419. No gene is listed for this step.

## Reaction sequence 4 (genes listed for only part of it)
1) L-Arginine => N2-Succinyl-L-arginine. Succinyl-CoA + L-Arginine <=> CoA + N2-Succinyl-L-arginine (R00832, EC 2.3.1.109). Catalysed by arginine N-succinyltransferase: KCG34_02520.
2) N2-Succinyl-L-arginine => N2-Succinyl-L-ornithine. N2-Succinyl-L-arginine + 2 H2O <=> N2-Succinyl-L-ornithine + CO2 + 2 Ammonia (R04189, EC 3.5.3.23). Catalysed by succinylarginine dihydrolase: astB (KCG34_02510).
3) N2-Succinyl-L-ornithine => N-Succinyl-L-glutamate 5-semialdehyde. Reaction R04217. No gene is listed for this step.
4) N-Succinyl-L-glutamate 5-semialdehyde => N-Succinyl-L-glutamate. N-Succinyl-L-glutamate 5-semialdehyde + NAD+ + H2O <=> N-Succinyl-L-glutamate + NADH + H+ (R05049, EC 1.2.1.71). Catalysed by succinylglutamic semialdehyde dehydrogenase: astD (KCG34_02515).
5) N-Succinyl-L-glutamate => L-Glutamate. Reaction R00411. No gene is listed for this step.

## Reaction sequence 5 (genes listed for only part of it)
1) Putrescine => N-Acetylputrescine. Reaction R01156. No gene is listed for this step.
2) N-Acetylputrescine => N4-Acetylaminobutanal. N-Acetylputrescine + H2O + Oxygen <=> N4-Acetylaminobutanal + Ammonia + Hydrogen peroxide (R04025, EC 1.4.3.4). Catalysed by monoamine oxidase: KCG34_05095, KCG34_17385.
3) N4-Acetylaminobutanal => 4-Acetamidobutanoate. N4-Acetylaminobutanal + NAD+ + H2O <=> 4-Acetamidobutanoate + NADH + H+ (R05050, EC 1.2.1.3). Catalysed by aldehyde dehydrogenase (NAD+): KCG34_10695, KCG34_11275, KCG34_19845.
4) 4-Acetamidobutanoate => 4-Aminobutanoate. Reaction R01987. No gene is listed for this step.

## Further reactions
Agmatine => Putrescine. Agmatine + H2O <=> Putrescine + Urea (R01157, EC 3.5.3.11). Catalysed by agmatinase: KCG34_03410.
(S)-1-Pyrroline-5-carboxylate <=> L-Proline. L-Proline + NAD+ <=> (S)-1-Pyrroline-5-carboxylate + NADH + H+ (R01248, EC 1.5.1.2). Catalysed by pyrroline-5-carboxylate reductase: KCG34_19750.
L-Ornithine => Putrescine. L-Ornithine <=> Putrescine + CO2 (R00670, EC 4.1.1.17). Catalysed by ornithine decarboxylase: KCG34_21720.
4-Guanidinobutanamide => 4-Guanidinobutanoate. 4-Guanidinobutanamide + H2O <=> 4-Guanidinobutanoate + Ammonia (R03180, EC 3.5.1.4). Catalysed by amidase: KCG34_01755, KCG34_04765, KCG34_05025, KCG34_13240, KCG34_14380, KCG34_15300, KCG34_22940.
Agmatine => N-Carbamoylputrescine. Agmatine + H2O <=> N-Carbamoylputrescine + Ammonia (R01416, EC 3.5.3.12). Catalysed by agmatine deiminase: KCG34_12895.
N-Carbamoylputrescine => Putrescine. N-Carbamoylputrescine + H2O <=> Putrescine + CO2 + Ammonia (R01152, EC 3.5.1.53). Catalysed by N-carbamoylputrescine amidase: aguB (KCG34_12890).
4-Aminobutyraldehyde => 4-Aminobutanoate. 4-Aminobutyraldehyde + NADP+ + H2O <=> 4-Aminobutanoate + NADPH + H+ (R01986, EC 1.2.1.3). Catalysed by aldehyde dehydrogenase (NAD+): KCG34_10695, KCG34_11275, KCG34_19845.
4-Aminobutyraldehyde => 4-Aminobutanoate. 4-Aminobutyraldehyde + NAD+ + H2O <=> 4-Aminobutanoate + NADH + H+ (R02549, EC 1.2.1.3). Catalysed by aldehyde dehydrogenase (NAD+): KCG34_10695, KCG34_11275, KCG34_19845.
Putrescine => 4-Aminobutyraldehyde. Putrescine + Pyruvate <=> 4-Aminobutyraldehyde + L-Alanine (R08714, EC 2.6.1.113). Catalysed by putrescine---pyruvate transaminase: KCG34_24765.
Spermidine => 4-Aminobutyraldehyde. Spermidine + Oxygen + H2O <=> 1,3-Diaminopropane + 4-Aminobutyraldehyde + Hydrogen peroxide (R01914, EC 1.5.99.6). Catalysed by spermidine dehydrogenase: KCG34_02825, KCG34_02865.
Spermidine => 4-Aminobutyraldehyde. Spermidine + Acceptor + H2O <=> 1,3-Diaminopropane + 4-Aminobutyraldehyde + Reduced acceptor (R01915, EC 1.5.99.6). Catalysed by spermidine dehydrogenase: KCG34_02825, KCG34_02865.
Creatinine <=> Creatine. Creatinine + H2O <=> Creatine (R01884, EC 3.5.2.10). Catalysed by creatinine amidohydrolase: KCG34_18280.
L-Glutamate 5-semialdehyde => L-Glutamate. L-Glutamate 5-semialdehyde + NAD+ + H2O <=> L-Glutamate + NADH + H+ (R00245, EC 1.2.1.88). Catalysed by 1-pyrroline-5-carboxylate dehydrogenase: KCG34_05455; RHH-type transcriptional regulator, proline utilization regulon repressor / proline dehydrogenase / delta 1-pyrroline-5-carboxylate dehydrogenase: putA.
(S)-1-Pyrroline-5-carboxylate => L-Glutamate. (S)-1-Pyrroline-5-carboxylate + NAD+ + 2 H2O <=> L-Glutamate + NADH + H+ (R00707, EC 1.2.1.88). Catalysed by 1-pyrroline-5-carboxylate dehydrogenase: KCG34_05455; RHH-type transcriptional regulator, proline utilization regulon repressor / proline dehydrogenase / delta 1-pyrroline-5-carboxylate dehydrogenase: putA.
L-1-Pyrroline-3-hydroxy-5-carboxylate => Hydroxyproline. Hydroxyproline + NAD+ <=> L-1-Pyrroline-3-hydroxy-5-carboxylate + NADH + H+ (R03291, EC 1.5.1.2). Catalysed by pyrroline-5-carboxylate reductase: KCG34_19750.
L-1-Pyrroline-3-hydroxy-5-carboxylate => Hydroxyproline. Hydroxyproline + NADP+ <=> L-1-Pyrroline-3-hydroxy-5-carboxylate + NADPH + H+ (R03293, EC 1.5.1.2). Catalysed by pyrroline-5-carboxylate reductase: KCG34_19750.
L-4-Hydroxyglutamate semialdehyde => L-erythro-4-Hydroxyglutamate. L-erythro-4-Hydroxyglutamate + NADH + H+ <=> L-4-Hydroxyglutamate semialdehyde + NAD+ + H2O (R05051, EC 1.2.1.88). Catalysed by 1-pyrroline-5-carboxylate dehydrogenase: KCG34_05455; RHH-type transcriptional regulator, proline utilization regulon repressor / proline dehydrogenase / delta 1-pyrroline-5-carboxylate dehydrogenase: putA.
L-erythro-4-Hydroxyglutamate => (4R)-4-Hydroxy-2-oxoglutarate. L-erythro-4-Hydroxyglutamate + 2-Oxoglutarate <=> (4R)-4-Hydroxy-2-oxoglutarate + L-Glutamate (R05052, EC 2.6.1.1). Catalysed by aspartate aminotransferase: KCG34_09085.
L-erythro-4-Hydroxyglutamate => (4R)-4-Hydroxy-2-oxoglutarate. D-Aspartate + (4R)-4-Hydroxy-2-oxoglutarate <=> Oxaloacetate + L-erythro-4-Hydroxyglutamate (R05053, EC 2.6.1.21). Catalysed by D-alanine transaminase: KCG34_03045.
L-1-Pyrroline-3-hydroxy-5-carboxylate => L-erythro-4-Hydroxyglutamate. L-1-Pyrroline-3-hydroxy-5-carboxylate + NAD+ + 2 H2O <=> L-erythro-4-Hydroxyglutamate + NADH + H+ (R04444, EC 1.2.1.88). Catalysed by 1-pyrroline-5-carboxylate dehydrogenase: KCG34_05455; RHH-type transcriptional regulator, proline utilization regulon repressor / proline dehydrogenase / delta 1-pyrroline-5-carboxylate dehydrogenase: putA.
L-1-Pyrroline-3-hydroxy-5-carboxylate => L-erythro-4-Hydroxyglutamate. L-1-Pyrroline-3-hydroxy-5-carboxylate + NADP+ + 2 H2O <=> L-erythro-4-Hydroxyglutamate + NADPH + H+ (R04445, EC 1.2.1.88). Catalysed by 1-pyrroline-5-carboxylate dehydrogenase: KCG34_05455; RHH-type transcriptional regulator, proline utilization regulon repressor / proline dehydrogenase / delta 1-pyrroline-5-carboxylate dehydrogenase: putA.
Peptide => L-Proline. Peptide + H2O <=> L-Proline + Peptide (R00135, EC 3.4.11.5). Catalysed by proline iminopeptidase: pip (KCG34_09030).

## Compounds on the reference map, across all species
Peptide; S-Adenosyl-L-methionine; Pyruvate; L-Glutamate; Glyoxylate; L-Arginine; L-Ornithine; Urea; Putrescine; L-Proline; Agmatine; Sarcosine; p-Coumaroyl-CoA; Creatine; Spermidine; 4-Aminobutanoate; Feruloyl-CoA; 5-Aminopentanoate; N-Carbamoylputrescine; L-Aspartate 4-semialdehyde; Nitric oxide; 4-Aminobutyraldehyde; Guanidinoacetate; Spermine; D-Proline; Creatinine; Homocarnosine; 1,3-Diaminopropane; 4-Guanidinobutanoate; N-Carbamoylsarcosine; 5-Amino-2-oxopentanoic acid; S-Adenosylmethioninamine; Hydroxyproline; L-Glutamate 5-semialdehyde; N-Acetyl-L-glutamate 5-semialdehyde; Nopaline; Phosphocreatine; N-Methylhydantoin; 4-Guanidinobutanal; N-Acetylputrescine; 4-Acetamidobutanoate; 4-Guanidinobutanamide; Phosphoguanidinoacetate; L-Glutamyl 5-phosphate; N2-Succinyl-L-arginine; Norspermidine; N2-Succinyl-L-ornithine; 1-Pyrroline-2-carboxylate; 5-Guanidino-2-oxopentanoate; (S)-1-Pyrroline-5-carboxylate; Octopine; L-1-Pyrroline-3-hydroxy-5-carboxylate; trans-3-Hydroxy-L-proline; N-Succinyl-L-glutamate; N-Succinyl-L-glutamate 5-semialdehyde; N(omega)-Hydroxyarginine; N4-Acetylaminobutanal; L-4-Hydroxyglutamate semialdehyde; L-Arginine phosphate; (4R)-4-Hydroxy-2-oxoglutarate; L-erythro-4-Hydroxyglutamate; Feruloylputrescine; gamma-L-Glutamylputrescine; gamma-Glutamyl-gamma-aminobutyraldehyde; 4-(L-gamma-Glutamylamino)butanoate; Carboxyspermidine; Carboxynorspermidine; p-Coumaroylputrescine; cis-3-Hydroxy-L-proline

Name of this pathway: Arginine and proline metabolism - Phenylobacterium montanum
KEGG pathway caul00330
Class: Metabolism > Amino acid metabolism

## Modules complete in this genome
Proline biosynthesis, glutamate => proline (M00015)
Proline degradation, proline => glutamate (M00970)

## Related pathways
Citrate cycle (TCA cycle); Arginine biosynthesis; Alanine, aspartate and glutamate metabolism; Glycine, serine and threonine metabolism; Cysteine and methionine metabolism; Lysine degradation; beta-Alanine metabolism; D-Amino acid metabolism; Glutathione metabolism; Glyoxylate and dicarboxylate metabolism; Butanoate metabolism; Pantothenate and CoA biosynthesis
